# Neuroactive ligand signaling - Capra hircus (goat)
KEGG pathway chx04082
Organism: Capra hircus (goat) (Eukaryotes > Animals > Mammals > Artiodactyla)
The steps and any description are KEGG's general ones. This genome's genes are matched to them by orthology.
Class: Environmental Information Processing > Signaling molecules and interaction

Neuroactive ligand signaling is a process where receptors and ligands on the cell membrane initiate intracellular signaling pathways. It plays a crucial role in the development of various brain disorders.

## Interactions and regulation (reference wiring, genes placed by orthology)
Key: -> activation, -| inhibition, => induced expression, =| repressed expression, --- binding, -+- dissociation, ..> indirect effect, -/- lost interaction, ... state change.
L-Glutamate is linked to GRM1/GRM5, GRM2 group (GRM2, GRM3, GRM4, GRM6, GRM7, GRM8), GRIN3A group (GRIN3A, GRIN3B, GRIN1, GRIN2A, GRIN2B, GRIN2C, GRIN2D), GRIA1 group (GRIA1, GRIA2, GRIA3, GRIA4), GRIK1 group (GRIK1, GRIK2, GRIK3, GRIK4, GRIK5) and SLC1A1 group (SLC1A1, SLC1A2, SLC1A3, SLC1A6, SLC1A7) (relation type not given)
GRM1/GRM5 -> 102189950 [GNAQ]; 102188874 [GNAS]/108633189 [GNAS]
102189950 [GNAQ] -> PLCB2 group (PLCB2, PLCB4, PLCB1, PLCB3)
PLCB2 group is linked to PRKCA/PRKCB/PRKCG via Diacylglycerol
102188874 [GNAS]/108633189 [GNAS] -> ADCY1 group (ADCY1, ADCY2, ADCY3, ADCY5, ADCY6, ADCY7, ADCY8, ADCY9, ADCY4)
ADCY1 group is linked to PRKACB/PRKACA via 3',5'-Cyclic AMP
GRM2 group -> GNB5 group (GNB5, GNAI2, GNAI1, GNAI3, GNAO1, GNB1, GNB3, GNG3, GNG4, GNG5, GNG7, GNG10, GNG11, GNGT1, GNGT2, GNG13, GNG2, GNG12, GNG14, GNB4, 102189040 [GNG10])
GNB5 group -| ADCY2 group (ADCY1, ADCY2, ADCY3, ADCY5, ADCY6, ADCY7, ADCY8, ADCY9, ADCY4, GABRR3, GABRR2, GABRR1)
Calcium cation/Sodium cation is linked to GRIN3A group (relation type not given)
Sodium cation is linked to GRIA1 group (relation type not given)
L-Adrenaline/L-Noradrenaline is linked to ADRA1D/ADRA1B/ADRA1A, ADRB1/ADRB2, ADRA2A/ADRA2B/ADRA2C and SLC6A2 (relation type not given)
ADRA1D/ADRA1B/ADRA1A -> GNA11/102189950 [GNAQ]
GNA11/102189950 [GNAQ] -> PLCB2 group
ADRA2A/ADRA2B/ADRA2C -> GNB5 group
GNB5 group -| ADCY1 group
ADRB1/ADRB2 -> 102188874 [GNAS]/108633189 [GNAS]
L-Adrenaline/L-Noradrenaline is linked to SLC18A2/SLC18A1 (relation type not given)
Sodium cation/Calcium cation is linked to GRIK1 group (relation type not given)
L-Glutamate is linked to SLC17A7/SLC17A8/SLC17A6 (relation type not given)
Histamine is linked to HRH1, HRH2 and HRH3 (relation type not given)
HRH3 -> GNB5 group
HRH2 -> 102188874 [GNAS]/108633189 [GNAS]
HRH1 -> GNA11/102189950 [GNAQ]
Histamine is linked to SLC18A2/SLC18A1 (relation type not given)
4-Aminobutanoate is linked to GABBR1/GABBR2, GABRR3 group (GABRR3, GABRR2, GABRR1, GABRA5, GABRA3, GABRA2, GABRA1, GABRA4, GABRA6, GABRB3, GABRB2, GABRB1, GABRD, GABRE, GABRG1, GABRG2, GABRP, GABRQ, 108633300 [GABRA]) and SLC6A1 group (SLC6A1, SLC6A11, SLC6A13, 102172245 [SLC6A12]) (relation type not given)
GABBR1/GABBR2 -> GNB5 group
Glycine is linked to GLRA1/GLRB/GLRA3 and SLC6A5/SLC6A9/102171968 [SLC6A5_9] (relation type not given)
Cl- is linked to GLRA1/GLRB/GLRA3 (relation type not given)
4-Aminobutanoate is linked to SLC32A1 (relation type not given)
ATP/ADP/UTP is linked to P2RY1 group (P2RY1, P2RY2, P2RY4, P2RY6, 102175899 [P2RY4], 102186858 [P2RY11]) (relation type not given)
P2RY1 group -> GNA11/102189950 [GNAQ]
ATP is linked to 102186858 [P2RY11] (relation type not given)
102186858 [P2RY11] -> 102188874 [GNAS]/108633189 [GNAS]
Acetylcholine is linked to CHRM1/CHRM3/CHRM5, CHRM2/CHRM4 and CHRNA3 group (CHRNA3, CHRNA4, CHRNA7, CHRNB2, CHRNB4, CHRNA6) (relation type not given)
CHRM2/CHRM4 -> GNB5 group
CHRM1/CHRM3/CHRM5 -> GNA11/102189950 [GNAQ]
Glycine is linked to SLC32A1 (relation type not given)
ADP/UDP-glucose is linked to P2RY13/P2RY12/P2RY14 (relation type not given)
P2RY13/P2RY12/P2RY14 -> GNB5 group
ATP is linked to P2RX2 group (P2RX2, P2RX1, P2RX3, P2RX4, P2RX5, P2RX6) (relation type not given)
ATP is linked to ADORA1/ADORA3 (relation type not given)
ADORA1/ADORA3 -> 102188874 [GNAS]/108633189 [GNAS]
Adenosine is linked to ADORA2A/ADORA2B (relation type not given)
ADORA2A/ADORA2B -> GNB5 group
Sodium cation/Calcium cation is linked to P2RX2 group (relation type not given)
ACHE is linked to CHAT via Choline
CHAT is linked to SLC18A3 via Acetylcholine
Sodium cation/Calcium cation is linked to CHRNA3 group (relation type not given)
POMC -> MC3R/MC4R
MC3R/MC4R -> 102188874 [GNAS]/108633189 [GNAS]
ATP is linked to SLC17A9 (relation type not given)
Dopamine is linked to DRD1, DRD5, DRD2/DRD3/DRD4 and SLC6A3 (relation type not given)
DRD1 -> 102189950 [GNAQ]
DRD2/DRD3/DRD4 -> GNB5 group
GNB5 group -| ADCY5
DRD5 -> GNAL/102188874 [GNAS]/108633189 [GNAS]
GNAL/102188874 [GNAS]/108633189 [GNAS] -> ADCY5
ADCY5 is linked to PRKACB/PRKACA via 3',5'-Cyclic AMP
Dopamine is linked to SLC18A2/SLC18A1 (relation type not given)
AGRP -| MC3R/MC4R
POMC -> OGFRL1 group (OGFRL1, OGFR, OPRD1, OPRK1, OPRL1, OPRM1)
OGFRL1 group -> GNB5 group
PDYN -> OGFRL1 group
PENK -> OGFRL1 group
TAC4/TAC1 -> TACR1
TACR1 -> GNA11/102189950 [GNAQ]
Serotonin is linked to HTR2B/HTR2A/HTR2C, HTR4/HTR6/HTR7, HTR1A group (HTR1A, HTR1E, HTR1D, HTR1F, HTR1B, HTR5A, 108637965 [HTR5]), 102185396 [HTR3] and SLC6A4 (relation type not given)
HTR1A group -> GNB5 group
HTR4/HTR6/HTR7 -> 102188874 [GNAS]/108633189 [GNAS]
HTR2B/HTR2A/HTR2C -> GNA11/102189950 [GNAQ]
TAC1 -> TACR2
TACR2 -> GNA11/102189950 [GNAQ]
TAC3 -> TACR3
TACR3 -> GNA11/102189950 [GNAQ]
Sodium cation is linked to 102185396 [HTR3] (relation type not given)
Serotonin is linked to SLC18A2/SLC18A1 (relation type not given)

## Genes
CHAT (102182280): choline O-acetyltransferase [K00623; EC 2.3.1.6]
ACHE (102186824): acetylcholinesterase isoform X1 [K01049; EC 3.1.1.7]
PRKCA (102180890): protein kinase C alpha type [K02677; EC 2.7.11.13]
CHRM1 (102187843): muscarinic acetylcholine receptor M1 [K04129]
CHRM2 (102169456): muscarinic acetylcholine receptor M2 [K04130]
CHRM3 (108633307): muscarinic acetylcholine receptor M3 [K04131]
CHRM4 (102168474): muscarinic acetylcholine receptor M4 [K04132]
CHRM5 (102168455): muscarinic acetylcholine receptor M5 [K04133]
ADRA1A (102182788): alpha-1A adrenergic receptor isoform X1 [K04135]
ADRA1B (102179850): alpha-1B adrenergic receptor [K04136]
ADRA1D (102169770): alpha-1D adrenergic receptor [K04137]
ADRA2A (102187024): adrenergic receptor alpha-2A [K04138]
ADRA2B (102175860): adrenergic receptor alpha-2B [K04139]
ADRA2C (102181288): adrenergic receptor alpha-2C [K04140]
ADRB1 (102187558): beta-1 adrenergic receptor [K04141]
ADRB2 (102179381): beta-2 adrenergic receptor [K04142]
DRD1 (102168830): D(1A) dopamine receptor [K04144]
DRD2 (102177355): dopamine receptor D2 [K04145]
DRD3 (102188084): dopamine receptor D3 [K04146]
DRD4 (108634223): dopamine receptor D4 [K04147]
HRH1 (108633284): histamine H1 receptor [K04149]
HRH2 (102168263): histamine H2 receptor isoform X1 [K04150]
HRH3 (102172368): histamine receptor H3 [K04151]
HTR1A (102175245): 5-hydroxytryptamine receptor 1 [K04153]
HTR1E (102181303): 5-hydroxytryptamine receptor 1 [K04153]
HTR1D (102184857): 5-hydroxytryptamine receptor 1 [K04153]
HTR1F (102188708): 5-hydroxytryptamine receptor 1 [K04153]
HTR1B (102191798): 5-hydroxytryptamine receptor 1 [K04153]
HTR2B (102178674): 5-hydroxytryptamine receptor 2B [K04157]
HTR2A (102182605): 5-hydroxytryptamine receptor 2A [K04157]
HTR2C (102188025): 5-hydroxytryptamine receptor 2C [K04157]
HTR4 (102178536): 5-hydroxytryptamine receptor 4 isoform X1 [K04160]
HTR5A (102190296): 5-hydroxytryptamine receptor 5A [K04161]
108637965: 5-hydroxytryptamine receptor 5B [K04161]
HTR6 (106503589): 5-hydroxytryptamine receptor 6 [K04162]
HTR7 (102181834): 5-hydroxytryptamine receptor 7 [K04163]
MC3R (102171527): melanocortin 3 receptor [K04201]
MC4R (100861239): melanocortin 4 receptor [K04202]
OPRD1 (102174787): delta-type opioid receptor [K04213]
OPRK1 (102181222): kappa-type opioid receptor [K04214]
OPRM1 (102175579): mu-type opioid receptor [K04215]
OPRL1 (102177174): nociceptin receptor [K04216]
TACR1 (102191055): substance-P receptor [K04222]
TACR2 (102190490): substance-K receptor [K04223]
TACR3 (102168518): neuromedin-K receptor [K04224]
ADORA1 (102181801): adenosine receptor A1 [K04265]
ADORA2A (102183812): adenosine receptor A2a [K04266]
ADORA2B (102179134): adenosine receptor A2b [K04267]
ADORA3 (102177769): adenosine receptor A3 [K04268]
P2RY2 (102180611): P2Y purinoceptor 2 [K04269]
P2RY1 (102186247): P2Y purinoceptor 1 [K04270]
102175899: P2Y purinoceptor 4 [K04271]
P2RY4 (102182958): P2Y purinoceptor 4 [K04271]
P2RY6 (102181799): P2Y purinoceptor 6 [K04272]
P2RY12 (102191739): P2Y purinoceptor 12 [K04298]
P2RY14 (102190553): P2Y purinoceptor 14 [K04299]
PRKACB (102168790): cAMP-dependent protein kinase catalytic subunit beta isoform X1 [K04345; EC 2.7.11.11]
PRKACA (102173379): cAMP-dependent protein kinase catalytic subunit alpha [K04345; EC 2.7.11.11]
GNG12 (102175543): guanine nucleotide-binding protein G(I)/G(S)/G(O) subunit gamma-12 [K04347]
GNG14 (102182581): guanine nucleotide-binding protein G(I)/G(S)/G(O) subunit gamma-12 [K04347]
GNAO1 (102186145): guanine nucleotide-binding protein G(o) subunit alpha isoform X1 [K04534]
GNB1 (102187070): guanine nucleotide-binding protein G(I)/G(S)/G(T) subunit beta-1 [K04536]
GNB4 (102191178): guanine nucleotide-binding protein subunit beta-4 [K04538]
GNB5 (102174574): guanine nucleotide-binding protein subunit beta-5 [K04539]
GNG3 (102184123): guanine nucleotide-binding protein G(I)/G(S)/G(O) subunit gamma-3 [K04540]
GNG4 (102170665): guanine nucleotide-binding protein G(I)/G(S)/G(O) subunit gamma-4 [K04541]
GNG5 (102190485): guanine nucleotide-binding protein G(I)/G(S)/G(O) subunit gamma-5 [K04542]
GNG7 (102183232): guanine nucleotide-binding protein G(I)/G(S)/G(O) subunit gamma-7 [K04543]
102189040: guanine nucleotide-binding protein G(I)/G(S)/G(O) subunit gamma-10 [K04545]
GNG10 (106502450): guanine nucleotide-binding protein G(I)/G(S)/G(O) subunit gamma-10 [K04545]
GNG11 (102186081): guanine nucleotide-binding protein G(I)/G(S)/G(O) subunit gamma-11 [K04546]
GNG13 (102190190): guanine nucleotide-binding protein G(I)/G(S)/G(O) subunit gamma-13 isoform X2 [K04547]
GNGT1 (102185427): guanine nucleotide-binding protein G(T) subunit gamma-T1 [K04548]
GNGT2 (102190164): guanine nucleotide-binding protein G(I)/G(S)/G(O) subunit gamma-T2 [K04549]
GRM1 (102185002): metabotropic glutamate receptor 1 isoform X2 [K04603]
GRM5 (102182568): metabotropic glutamate receptor 5 isoform X1 [K04604]
GRM2 (102190178): metabotropic glutamate receptor 2 [K04605]
GRM3 (102181359): metabotropic glutamate receptor 3 [K04606]
GRM4 (102171388): metabotropic glutamate receptor 4 isoform X1 [K04607]
GRM6 (102182961): metabotropic glutamate receptor 6 [K04608]
GRM7 (102190560): metabotropic glutamate receptor 7 isoform X1 [K04609]
GRM8 (102170113): metabotropic glutamate receptor 8 [K04610]
GABBR1 (102186068): gamma-aminobutyric acid type B receptor [K04615]
GABBR2 (102186689): gamma-aminobutyric acid type B receptor [K04615]
GNAI2 (100860765): guanine nucleotide-binding protein G(i) subunit alpha-2 [K04630]
GNAI1 (102185804): guanine nucleotide-binding protein G(i) subunit alpha-1 [K04630]
GNAI3 (108635583): guanine nucleotide-binding protein G(k) subunit alpha [K04630]
102188874: guanine nucleotide-binding protein G(s) subunit alpha [K04632]
108633189: guanine nucleotide-binding protein G(s) subunit alpha [K04632]
GNAL (100861281): guanine nucleotide-binding protein G(olf) subunit alpha isoform X1 [K04633]
102189950: guanine nucleotide-binding protein G(q) subunit alpha [K04634]
GNA11 (102177328): guanine nucleotide-binding protein subunit alpha-11 [K04635]
CHRNA3 (102184380): neuronal acetylcholine receptor subunit alpha-3 [K04805]
CHRNA4 (102170991): neuronal acetylcholine receptor subunit alpha-4 isoform X1 [K04806]
CHRNA6 (102188285): neuronal acetylcholine receptor subunit alpha-6 [K04808]
CHRNA7 (102179705): LOW QUALITY PROTEIN: neuronal acetylcholine receptor subunit alpha-7 [K04809]
CHRNB2 (102179250): neuronal acetylcholine receptor subunit beta-2 [K04813]
CHRNB4 (102184665): neuronal acetylcholine receptor subunit beta-4 [K04815]
102185396: 5-hydroxytryptamine receptor 3E [K04819]
SLC6A1 (102188363): solute carrier family 6 (neurotransmitter transporter, GABA) member 1 [K05034]
SLC6A2 (102185209): solute carrier family 6 (neurotransmitter transporter, noradrenalin) member 2 [K05035]
SLC6A3 (102187167): sodium-dependent dopamine transporter [K05036]
SLC6A4 (102172383): solute carrier family 6 (neurotransmitter transporter, serotonin) member 4 [K05037]
102171968: solute carrier family 6 (neurotransmitter transporter, glycine) member 5/9 [K05038]
SLC6A5 (102184320): solute carrier family 6 (neurotransmitter transporter, glycine) member 5/9 [K05038]
SLC6A9 (102190843): solute carrier family 6 (neurotransmitter transporter, glycine) member 5/9 [K05038]
SLC6A11 (102188093): solute carrier family 6 (neurotransmitter transporter, GABA) member 11 [K05044]
102172245: solute carrier family 6 (neurotransmitter transporter, betaine/GABA) member 12 [K05045]
SLC6A13 (102183579): solute carrier family 6 (neurotransmitter transporter, GABA) member 13 [K05046]
GABRA5 (102168580): gamma-aminobutyric acid receptor subunit alpha [K05175]
GABRA3 (102171854): gamma-aminobutyric acid receptor subunit alpha [K05175]
GABRA2 (102183947): gamma-aminobutyric acid receptor subunit alpha [K05175]
GABRA1 (102183962): gamma-aminobutyric acid receptor subunit alpha [K05175]
GABRA4 (102184797): gamma-aminobutyric acid receptor subunit alpha [K05175]
GABRA6 (102184993): gamma-aminobutyric acid receptor subunit alpha [K05175]
108633300: gamma-aminobutyric acid receptor subunit alpha [K05175]
GABRB3 (102168302): gamma-aminobutyric acid receptor subunit beta [K05181]
GABRB2 (102184338): gamma-aminobutyric acid receptor subunit beta [K05181]
GABRB1 (102185727): gamma-aminobutyric acid receptor subunit beta [K05181]
GABRD (102186507): gamma-aminobutyric acid receptor subunit delta [K05184]
GABRE (102179745): gamma-aminobutyric acid receptor subunit epsilon [K05185]
GABRG1 (102183675): gamma-aminobutyric acid receptor subunit gamma [K05186]
GABRG2 (102184428): gamma-aminobutyric acid receptor subunit gamma [K05186]
GABRP (102186243): gamma-aminobutyric acid receptor subunit pi [K05189]
GABRR3 (102171820): gamma-aminobutyric acid receptor subunit rho [K05190]
GABRR2 (102176240): gamma-aminobutyric acid receptor subunit rho [K05190]
GABRR1 (102176535): gamma-aminobutyric acid receptor subunit rho [K05190]
GABRQ (102172336): gamma-aminobutyric acid receptor subunit theta [K05192]
GLRA1 (102169587): glycine receptor subunit alpha-1 [K05193]
GLRA3 (102185743): glycine receptor alpha-3 [K05195]
GLRB (102168661): glycine receptor subunit beta [K05196]
GRIA1 (102171059): glutamate receptor 1 isoform X3 [K05197]
GRIA2 (102168378): glutamate receptor 2 isoform X1 [K05198]
GRIA3 (102169266): glutamate receptor 3 [K05199]
GRIA4 (102185850): glutamate receptor 4 [K05200]
GRIK1 (102183363): glutamate receptor ionotropic, kainate 1 isoform X1 [K05201]
GRIK2 (102184433): glutamate receptor ionotropic, kainate 2 isoform X1 [K05202]
GRIK3 (102190659): glutamate receptor ionotropic, kainate 3 [K05203]
GRIK4 (102187065): glutamate receptor ionotropic, kainate 4 [K05204]
GRIK5 (102179313): glutamate receptor ionotropic, kainate 5 isoform X1 [K05205]
GRIN1 (102181789): glutamate receptor ionotropic, NMDA 1 isoform X1 [K05208]
GRIN2A (102189537): glutamate receptor ionotropic, NMDA 2A [K05209]
GRIN2B (108636054): glutamate receptor ionotropic, NMDA 2B [K05210]
GRIN2C (102177097): glutamate receptor ionotropic, NMDA 2C isoform X1 [K05211]
GRIN2D (102177187): glutamate receptor ionotropic, NMDA 2D [K05212]
GRIN3A (102191614): glutamate receptor ionotropic, NMDA 3A [K05213]
GRIN3B (102174657): LOW QUALITY PROTEIN: glutamate receptor ionotropic, NMDA 3B [K05214]
P2RX1 (102180347): P2X purinoceptor 1 [K05215]
P2RX2 (102171362): P2X purinoceptor 2 isoform X1 [K05216]
P2RX3 (102180244): P2X purinoceptor 3 isoform X1 [K05217]
P2RX4 (102173324): P2X purinoceptor 4 isoform X1 [K05218]
P2RX5 (102179517): P2X purinoceptor 5 isoform X1 [K05219]
P2RX6 (102173383): P2X purinoceptor 6 [K05221]
POMC (102182514): pro-opiomelanocortin [K05228]
AGRP (102183996): agouti related protein [K05231]
TAC1 (102191397): tachykinin 1 [K05239]
TAC3 (100860865): tachykinin 3 [K05240]
TAC4 (102187076): tachykinin 4 [K05241]
SLC1A1 (102176416): excitatory amino acid transporter 3 [K05612]
SLC1A2 (102172085): excitatory amino acid transporter 2 isoform X3 [K05613]
SLC1A3 (102171550): excitatory amino acid transporter 1 isoform X1 [K05614]
SLC1A6 (102186203): excitatory amino acid transporter 4 isoform X1 [K05617]
SLC1A7 (102181258): excitatory amino acid transporter 5 [K05618]
DRD5 (102168337): D(1B) dopamine receptor [K05840]
PLCB2 (102169966): 1-phosphatidylinositol 4,5-bisphosphate phosphodiesterase beta-2 isoform X1 [K05858; EC 3.1.4.11]
PLCB4 (102180505): 1-phosphatidylinositol 4,5-bisphosphate phosphodiesterase beta-4 isoform X1 [K05858; EC 3.1.4.11]
PLCB1 (102188148): 1-phosphatidylinositol 4,5-bisphosphate phosphodiesterase beta-1 isoform X1 [K05858; EC 3.1.4.11]
PLCB3 (102189653): 1-phosphatidylinositol 4,5-bisphosphate phosphodiesterase beta-3 [K05858; EC 3.1.4.11]
GNB3 (102169841): guanine nucleotide-binding protein G(I)/G(S)/G(T) subunit beta-3 [K07825]
GNG2 (102189312): guanine nucleotide-binding protein G(I)/G(S)/G(O) subunit gamma-2 isoform X2 [K07826]
ADCY1 (102180724): adenylate cyclase type 1 isoform X1 [K08041; EC 4.6.1.1]
ADCY2 (102171922): adenylate cyclase type 2 [K08042; EC 4.6.1.1]
ADCY3 (102169019): adenylate cyclase type 3 [K08043; EC 4.6.1.1]
ADCY4 (102185469): adenylate cyclase type 4 isoform X1 [K08044; EC 4.6.1.1]
ADCY5 (102189798): adenylate cyclase type 5 [K08045; EC 4.6.1.1]
ADCY6 (102169557): adenylate cyclase type 6 [K08046; EC 4.6.1.1]
ADCY7 (102185858): adenylate cyclase type 7 isoform X1 [K08047; EC 4.6.1.1]
ADCY8 (102184919): adenylate cyclase type 8 isoform X1 [K08048; EC 4.6.1.1]
ADCY9 (102188104): adenylate cyclase type 9 [K08049; EC 4.6.1.1]
SLC18A2 (102187453): synaptic vesicular amine transporter [K08155]
SLC18A1 (102190515): chromaffin granule amine transporter isoform X1 [K08155]
102186858: P2Y purinoceptor 11 [K08387]
P2RY13 (102191278): P2Y purinoceptor 13 [K08388]
SLC17A7 (102169042): vesicular glutamate transporter 1 [K12302]
SLC17A8 (102169078): vesicular glutamate transporter 3 isoform X1 [K12302]
SLC17A6 (102185064): vesicular glutamate transporter 2 [K12302]
SLC17A9 (102190213): MFS transporter, ACS family, solute carrier family 17 (sodium-dependent inorganic phosphate cotransporter), member 9 [K12303]
SLC5A7 (102175133): high affinity choline transporter 1 [K14387]
SLC18A3 (102191210): vesicular acetylcholine transporter [K14636]
SLC32A1 (102180509): solute carrier family 32 (vesicular inhibitory amino acid transporter) [K15015]
PDYN (100860866): proenkephalin-B [K15840]
PENK (100860871): proenkephalin A [K18832]
PRKCB (102172114): protein kinase C beta type isoform X2 [K19662; EC 2.7.11.13]
PRKCG (102175984): protein kinase C gamma type [K19663; EC 2.7.11.13]
OGFRL1 (102184825): opioid growth factor receptor [K27951]
OGFR (102189388): opioid growth factor receptor [K27951]
